Phytoene biosynthesis in Sphaerisporangium krabiense

Class: Carotenoid biosynthesis. Proteins placed by automatic annotation (unreviewed entries).

Other members. Genes: BJ981_001949 (A0A7W8Z2W7), BJ981_004578 (A0A7W8Z7P0)
